A KEGG organism pathway
Organism: Streptomyces carpaticus SCPM-O-B-9993 (Prokaryotes > Bacteria > Actinomycetota > Kitasatosporales)
Derived from the reference map by orthology, which does not show that the pathway is active here.
Only part of this genome's gene assignments is listed here.

## Reactions
- Long-chain trans-2-enoyl-[acyl-carrier protein] => Long-chain acyl-[acyl-carrier protein]. Long-chain acyl-[acyl-carrier protein] + NAD+ <=> Long-chain trans-2-enoyl-[acyl-carrier protein] + NADH + H+ (R13261, EC 1.3.1.118). Catalysed by meromycolic acid enoyl-[acyl-carrier protein] reductase: fabI (N0X72_05110).
- Very-long-chain trans-2-enoyl-[acyl-carrier protein] => Very-long-chain acyl-[acyl-carrier protein]. Very-long-chain acyl-[acyl-carrier protein] + NAD+ <=> Very-long-chain trans-2-enoyl-[acyl-carrier protein] + NADH + H+ (R13265, EC 1.3.1.118). Catalysed by meromycolic acid enoyl-[acyl-carrier protein] reductase: fabI.
- Ultra-long-chain mono-unsaturated trans-2-enoyl-[acyl-carrier protein] => Ultra-long-chain mono-unsaturated acyl-[acyl-carrier protein]. Ultra-long-chain mono-unsaturated acyl-[acyl-carrier protein] + NAD+ <=> Ultra-long-chain mono-unsaturated trans-2-enoyl-[acyl-carrier protein] + NADH + H+ (R13269, EC 1.3.1.118). Catalysed by meromycolic acid enoyl-[acyl-carrier protein] reductase: fabI.
- Ultra-long-chain di-unsaturated trans-2-enoyl-[acyl-carrier protein] => Ultra-long-chain di-unsaturated acyl-[acyl-carrier protein]. Ultra-long-chain di-unsaturated acyl-[acyl-carrier protein] + NAD+ <=> Ultra-long-chain di-unsaturated trans-2-enoyl-[acyl-carrier protein] + NADH + H+ (R13273, EC 1.3.1.118). Catalysed by meromycolic acid enoyl-[acyl-carrier protein] reductase: fabI.

This pathway is Mycolic acid biosynthesis - Streptomyces carpaticus SCPM-O-B-9993.
KEGG pathway scaf00074
Class: Metabolism > Lipid metabolism

Mycolic acids are alpha-alkyl, beta-hydroxy long-chain fatty acids, which are essential components of the cell walls of mycobacteria and related bacteria such as Nocardia and Rhodococcus. The structures of mycolic acids are composed of a meromycolic chain and an alpha-branch. Functional groups and carbon chain lengths vary depending on the genus, species and strain levels of bacteria. Corynebacteria also synthesize mycolic acids, called corynomycolic acids, which are shorter and less modified than mycobacterial mycolic acids. In mycobacteria, the biosynthetic pathway starts with de novo synthesis and elongation of fatty acids by FAS I and FAS II, respectively. FAS II products undergo further elongation, desaturation and modification to produce meromycolic acids, while carboxylation of very-long-chain acyl-CoA further elongated by FAS I yields carboxyacyl-CoA (alpha-branch). Mycolic beta-ketoester formed by condensation of the activated meromycolic chain and the carboxylated acyl chain, upon reduction, leads to the mature mycolate, TMM (trehalose monomycolate). Mycolyltransferase (Ag85) then catalyzes the transfer of a mycolate from TMM to the cell wall arabinogalactan and to other TMMs to form mAGP and TDM (trehalose dimycolate), respectively.
